# MCHR1
Organism: Homo sapiens
Evidence: text mining, prediction, high-throughput screens or automatic expansion of pathway diagrams; not curated as such by hand
Identifier: Q99705
Protein name: Melanin-concentrating hormone receptor 1

Text-mined or predicted regulation:
- Transcription factors without a cited paper, each regulates transcription of MCHR1: CEBPA, CTCF, EGR1, ESR1, FOS, FOXP1, GATA2, GATA3, HNF4A, MITF, STAT1, TFAP2C [PAZAR, DoRothEA confidence D]; FOXA1 [JASPAR, PAZAR, DoRothEA confidence C]; SOX10 [ReMap, DoRothEA confidence D]